Autophagy - yeast - Psilocybe cubensis (magic mushroom)
KEGG pathway pcub04138
Organism: Psilocybe cubensis (magic mushroom) (Eukaryotes > Fungi > Basidiomycetes > Agaricomycetes)
The steps and any description are KEGG's general ones. This genome's genes are matched to them by orthology.
Only part of this genome's gene assignments is listed here.
Class: Cellular Processes > Transport and catabolism

[Interactions and regulation (reference wiring, genes placed by orthology)]
  JR316_0000268 [RAPTOR] binds JR316_0008019 [MTOR].
  JR316_0000128 [SNF1] activates JR316_0000128 [SNF1] by phosphorylation.
  JR316_0012993 [SPT]/JR316_0013052 [SPT] inhibits the complex of JR316_0000268 [RAPTOR] + JR316_0008019 [MTOR].
  The complex of JR316_0000268 [RAPTOR] + JR316_0008019 [MTOR] activates JR316_0004708 [SCH9] by phosphorylation.
  JR316_0004708 [SCH9] inhibits JR316_0002066 [MAPK7] and JR316_0004900 [RIM15].
  JR316_0002066 [MAPK7] inhibits JR316_0002578 [PKA]/JR316_0003652 [PKA] by phosphorylation.
  JR316_0006219 [PIK3C3] activates 1-Phosphatidyl-D-myo-inositol by phosphorylation.
  JR316_0003380 [MTMR6_7_8] activates 1-Phosphatidyl-1D-myo-inositol 3-phosphate by dephosphorylation.
  JR316_0004522 [IP6K] indirectly inhibits 1-Phosphatidyl-1D-myo-inositol 3-phosphate.

[Genes]
  JR316_0012993: Serine palmitoyltransferase 1 [K00654; EC 2.3.1.50]
  JR316_0013052: Serine palmitoyltransferase 2 [K00654; EC 2.3.1.50]
  JR316_0006219: Phosphatidylinositol 3-kinase catalytic subunit type 3 [K00914; EC 2.7.1.137]
  JR316_0002582: Subtilisin-like serine protease [K01336; EC 3.4.21.48, 3.4.21.-]
  JR316_0004792: aspartic proteinase precursor [K01381; EC 3.4.23.25]
  JR316_0002578: cAMP-dependent protein kinase type 2 [K04345; EC 2.7.11.11]
  JR316_0003652: cAMP-dependent protein kinase catalytic subunit 3 [K04345; EC 2.7.11.11]
  JR316_0005890: Serine\/threonine-protein phosphatase PP2A catalytic subunit [K04382; EC 3.1.3.16]
  JR316_0002066: Mitogen-activated protein kinase slt2\/MPK1 [K04464; EC 2.7.11.24]
  JR316_0004649: Actin-related protein 2/3 complex subunit 3 [K05756]
  JR316_0003421: Actin-related protein 2/3 complex subunit 1 [K05757]
  JR316_0005040: Vesicular-fusion protein sec18 [K06027; EC 3.6.4.6]
  JR316_0000744: negative regulator of the PHO system [K06655; EC 2.7.11.22]
  JR316_0008019: Serine\/threonine-protein kinase tor2 [K07203; EC 2.7.11.1]
  JR316_0000268: Target of rapamycin complex 1 subunit mip1 [K07204]
  JR316_0004522: putative inositol polyphosphate kinase [K07756; EC 2.7.4.21]
  JR316_0000796: Ras- protein Rab-7 [K07897; EC 3.6.5.2]
  JR316_0003196: ubiquitin-like protein atg8 [K08341]
  JR316_0011251: Vesicle transport v-SNARE protein vti1 [K08493]
  JR316_0006912: Vacuolar protein sorting-associated protein 45 [K12479]
  JR316_0000128: Carbon catabolite-derepressing protein kinase [K12761; EC 2.7.11.1]
  JR316_0004900: Serine\/threonine-protein kinase ppk18 [K12767; EC 2.7.11.36]
  JR316_0002933: Putative lipase ATG15 [K17900; EC 3.1.1.3]
  JR316_0003939: Putative lipase ATG15 [K17900; EC 3.1.1.3]
  JR316_0005846: Putative lipase ATG15 [K17900; EC 3.1.1.3]
  JR316_0003380: Phosphoinositide 3-phosphatase [K18083; EC 3.1.3.64, 3.1.3.95]
  JR316_0004708: Serine\/threonine-protein kinase SCH9 [K19800; EC 2.7.11.1]
